Organism: Musa acuminata
Source: MapMan bin assignment (PLAZA 5.0)

Complex (5):
Ma03_g20530, Ma05_g10350, Ma06_g10440, Ma08_g11580, Ma11_g03270

E3 ubiquitin ligase (2):
Ma01_g10950, Ma03_g14810

MapMan bin: RNA processing > RNA modification > mRNA methylation > adenosine N6-methylation
Identifier: 16.5.8.1
Parent bin: RNA processing > RNA modification > mRNA methylation
Child terms with annotated genes: RNA processing > RNA modification > mRNA methylation > adenosine N6-methylation > adenosine N6-methyltransferase complex (5); RNA processing > RNA modification > mRNA methylation > adenosine N6-methylation > E3 ubiquitin ligase (HAKAI) (2)
